Glycogen biosynthesis in Mesorhizobium erdmanii

Class: Glycan biosynthesis. Proteins placed by automatic annotation (unreviewed entries).

Member: glucose-1-phosphate adenylyltransferase (EC 2.7.7.27). Genes: glgC (EB233_24685, A0A6M7UQH8)
  alpha-D-glucose 1-phosphate + ATP + H(+) = ADP-alpha-D-glucose + diphosphate [RHEA:12120]
Member: starch synthase (EC 2.4.1.21). Genes: glgA (EB233_24680, A0A6M7UQN7)
  [(1->4)-alpha-D-glucosyl](n) + ADP-alpha-D-glucose = [(1->4)-alpha-D-glucosyl](n+1) + ADP + H(+) [RHEA:18189]
Other members. Genes: glgB (EB233_24690, A0A6M7UJV8)
